Bacillus safensis Bcs96
=======================

Carbohydrate-active enzymes of this genome, by CAZy family (locus or protein name [GenBank protein]).
Taxonomy ID: 561879
Lineage: cellular organisms; Bacteria; Bacillati; Bacillota; Bacilli; Caryophanales; Bacillaceae; Bacillus
Glycoside Hydrolases (GH) in 36 proteins; GlycosylTransferases (GT) in 37 proteins; Polysaccharide Lyases (PL) in 2 proteins; Carbohydrate Esterases (CE) in 11 proteins; Carbohydrate-Binding Modules (CBM) in 15 proteins

GH1 (7): B0X07_11690 (BglA) [UDB49524.1]; B0X07_11020 [UDB45987.1]; B0X07_03440 [UDB48229.1]; B0X07_01550 [UDB47883.1]; B0X07_13420 [UDB46413.1]; B0X07_11650 [UDB46102.1]; B0X07_10875 [UDB45958.1]
GH3 (1): B0X07_13045 [UDB46348.1]
GH4 (4): B0X07_15590 [UDB46807.1]; B0X07_01595 [UDB47891.1]; B0X07_15630 [UDB46815.1]; B0X07_10705 (LicH) [UDB45928.1]
GH5 (1): B0X07_00650 [UDB47719.1]
GH9+CBM3 (1): B0X07_00635 [UDB47716.1]
GH10 (1): B0X07_00645 [UDB47718.1]
GH11 (1): B0X07_02005 [UDB47961.1]
GH13 (1): B0X07_15935 (TreC) [UDB46872.1]
GH16 (1): B0X07_14875 [UDB46680.1]
GH23 (2): B0X07_18085 [UDB47258.1]; B0X07_02095 [UDB47979.1]
GH28 (1): B0X07_07950 [UDB49027.1]
GH30 (1): B0X07_01580 [UDB47889.1]
GH32 (1): B0X07_10470 [UDB45884.1]
GH38 (1): B0X07_13455 (MngB) [UDB46420.1]
GH42 (1): B0X07_11340 [UDB46046.1]
GH43+CBM6 (1): B0X07_01585 [UDB47890.1]
GH43+CBM91 (1): B0X07_02025 [UDB47965.1]
GH48 (1): B0X07_00640 [UDB47717.1]
GH51 (1): B0X07_06035 [UDB48706.1]
GH53 (1): B0X07_11335 [UDB46045.1]
GH73 (2): B0X07_09420 [UDB49299.1]; B0X07_04705 [UDB48460.1]
GH105 (1): B0X07_09195 [UDB49258.1]
GH126 (1): B0X07_14500 [UDB46616.1]
GH171 (1): B0X07_13040 [UDB46347.1]
GT1 (1): B0X07_08505 [UDB49129.1]
GT2 (15): B0X07_09060 [UDB49233.1]; B0X07_09505 [UDB49316.1]; B0X07_07110 [UDB48879.1]; B0X07_15740 [UDB46836.1]; B0X07_02315 [UDB48021.1]; B0X07_08405 [UDB49111.1]; B0X07_10425 [UDB45877.1]; B0X07_16260 [UDB46934.1]; B0X07_10245 [UDB45844.1]; B0X07_10380 [UDB45869.1]; B0X07_14515 [UDB46619.1]; B0X07_13270 [UDB46383.1]; B0X07_08420 [UDB49114.1]; B0X07_15685 [UDB46826.1]; B0X07_07685 [UDB48976.1]
GT4 (5): B0X07_09085 [UDB49237.1]; B0X07_09055 [UDB49501.1]; B0X07_08415 [UDB49113.1]; B0X07_08425 [UDB49115.1]; B0X07_02735 (BshA) [UDB48099.1]
GT26 (1): B0X07_09410 [UDB49298.1]
GT28 (2): B0X07_02480 [UDB48052.1]; B0X07_19825 (MurG) [UDB47575.1]
GT51 (4): B0X07_02670 [UDB48086.1]; B0X07_10130 [UDB45821.1]; B0X07_17195 [UDB47091.1]; B0X07_07625 [UDB48966.1]
GT119 (5): B0X07_10505 [UDB45891.1]; B0X07_19820 (SpovE) [UDB47574.1]; B0X07_07195 (FtsW) [UDB48888.1]; B0X07_19600 (FtsW) [UDB47536.1]; B0X07_07190 (RodA) [UDB48887.1]
GT122 (1): B0X07_08410 [UDB49112.1]
GTnc (3): B0X07_15690 [UDB46827.1]; B0X07_15680 [UDB46825.1]; B0X07_10350 [UDB45863.1]
PL1 (1): B0X07_10755 [UDB49519.1]
PL9 (1): B0X07_10680 [UDB45923.1]
CE4 (6): B0X07_04420 [UDB48413.1]; B0X07_04385 [UDB48408.1]; B0X07_00710 [UDB47731.1]; B0X07_13010 (PdaB) [UDB46344.1]; B0X07_16035 (PdaA) [UDB46891.1]; B0X07_08470 [UDB49123.1]
CE7 (1): B0X07_13950 [UDB46513.1]
CE8 (1): B0X07_01900 [UDB47943.1]
CE9 (1): B0X07_08755 (NagA) [UDB49175.1]
CE12 (1): B0X07_16145 [UDB46912.1]
CE14 (1): B0X07_02740 (Bshb1) [UDB48100.1]
CBM50 (7): B0X07_03015 [UDB48154.1]; B0X07_03060 [UDB48161.1]; B0X07_05345 [UDB48581.1]; B0X07_19215 [UDB47465.1]; B0X07_07310 [UDB48909.1]; B0X07_18300 [UDB47298.1]; B0X07_18550 [UDB47340.1]
CBM50+CBM50 (2): B0X07_02125 [UDB47985.1]; B0X07_16840 [UDB47025.1]
CBM50+CBM50+CBM50+CBM50 (1): B0X07_16890 [UDB47033.1]
CBM50+CBM50+GH18 (1): B0X07_12240 [UDB46204.1]
CBM63 (1): B0X07_03335 [UDB49448.1]